Glycerophospholipid metabolism in Nocardioides terrae

Class: Membrane lipid metabolism. Proteins placed by automatic annotation (unreviewed entries).

Member: glycerol-3-phosphate dehydrogenase [NAD(P)(+)] (EC 1.1.1.94); glycerol-3-phosphate dehydrogenase (NAD(+)) (EC 1.1.1.8). Genes: gpsA (SAMN04487968_106133, A0A1I1J070)
  sn-glycerol 3-phosphate + NAD(+) = dihydroxyacetone phosphate + NADH + H(+) [RHEA:11092]
  sn-glycerol 3-phosphate + NADP(+) = dihydroxyacetone phosphate + NADPH + H(+) [RHEA:11096]
